iron reduction and absorption

Organism: Fragaria vesca subsp. Vesca
Source: Fvesca_vescaCyc enzyme list, placed on PMN pathways by enzyme name (computationally predicted pathway/genome database)

Reactions in order:
1. 2 siderophore-bound Fe(III) + NADH => 2 siderophore-bound Fe(II) + NAD+ + H+ (EC 1.16.1.7; FERRIC-CHELATE-REDUCTASE-RXN)
   enzyme: Ferric-chelate reductase (NADH), encoded by FvH4_7g14960, FvH4_7g30120, FvH4_7g30121, FvH4_7g30122, FvH4_7g30141, FvH4_5g06130, FvH4_5g27140, FvH4_5g27150
2. a siderophore-bound Fe(II) + H+ => a siderophore + Fe2+ (RXN-14960; spontaneous)
3. 2 Fe2+ [out] => 2 Fe2+ [in] (TRANS-RXN-171; location: extracellular space to cytosol)
   enzyme: iron regulated transporter, encoded by FvH4_4g28790, FvH4_5g31650

Genes (10): FvH4_7g14960, FvH4_7g30120, FvH4_7g30121, FvH4_7g30122, FvH4_7g30141, FvH4_5g06130, FvH4_5g27140, FvH4_5g27150, FvH4_4g28790, FvH4_5g31650

Identifier: PWY-5934
Synonyms: Fe(III)-reduction; Fe(II) transport; Fe(III)-chelation and Fe(II) transport; strategy I iron uptake
Pathway class: Iron Metabolism
Evidence in the reference record: experimental
References: PMID 10067892, 11389759, 12084823

Summary (from the reference record of this pathway):
Iron deficiency effects all aspects of plant development especially photosynthesis, respiration, and growth processes. Though abundant in soil iron is frequently in an insoluble form and consequently plants have evolved several tightly regulated strategies to absorb this vital micronutrient. Chelation of Fe3+ by secreted molecules from the plant roots is one such strategy [PMID 17449639]. Under low Fe conditions an iron chelate reductase is induced wich reduce the Fe3+ to Fe2+. This is then taken into the plant by Fe-regulated transporters in the roots, this mechanism is wide spread in non graminaceous plants.
